# Peptidoglycan biosynthesis - Clostridium isatidis
KEGG pathway cia00550
Organism: Clostridium isatidis (Prokaryotes > Bacteria > Clostridia > Clostridium)
Genes are placed on KEGG's reference pathway by orthology. The organism may not use every step.
Class: Metabolism > Glycan biosynthesis and metabolism

Peptidoglycan is a macromolecule made of long aminosugar strands cross-linked by short peptides. It forms the cell wall in bacteria surrounding the cytoplasmic membrane. The glycan strands are typically comprised of repeating N-acetylglucosamine (GlcNAc) and N-acetylmuramic acid (MurNAc) disaccharides. Each MurNAc is linked to a peptide of three to five amino acid residues. Disaccharide subunits are first assembled on the cytoplasmic side of the bacterial membrane on a polyisoprenoid anchor (lipid I and II). Polymerization of disaccharide subunits by transglycosylases and cross-linking of glycan strands by transpeptidases occur on the other side of the membrane. Bacterial cell wall biosynthesis inhibitors form a major class of antibiotics.

## Reactions
* UDP-N-acetyl-alpha-D-glucosamine => UDP-N-acetyl-3-(1-carboxyvinyl)-D-glucosamine. Phosphoenolpyruvate + UDP-N-acetyl-alpha-D-glucosamine <=> UDP-N-acetyl-3-(1-carboxyvinyl)-D-glucosamine + Orthophosphate (R00660, EC 2.5.1.7). Catalysed by UDP-N-acetylglucosamine 1-carboxyvinyltransferase: BEN51_11350, BEN51_13375.
* UDP-N-acetyl-3-(1-carboxyvinyl)-D-glucosamine => UDP-N-acetylmuramate. UDP-N-acetylmuramate + NAD+ <=> UDP-N-acetyl-3-(1-carboxyvinyl)-D-glucosamine + NADH + H+ (R03191, EC 1.3.1.98). Catalysed by UDP-N-acetylmuramate dehydrogenase: BEN51_02715, BEN51_12530.
* UDP-N-acetylmuramate => UDP-N-acetylmuramoyl-L-alanine. ATP + UDP-N-acetylmuramate + L-Alanine <=> ADP + Orthophosphate + UDP-N-acetylmuramoyl-L-alanine (R03193, EC 6.3.2.8). Catalysed by UDP-N-acetylmuramate--alanine ligase: BEN51_00720.
* UDP-N-acetylmuramoyl-L-alanine => UDP-N-acetylmuramoyl-L-alanyl-D-glutamate. ATP + UDP-N-acetylmuramoyl-L-alanine + D-Glutamate <=> ADP + Orthophosphate + UDP-N-acetylmuramoyl-L-alanyl-D-glutamate (R02783, EC 6.3.2.9). Catalysed by UDP-N-acetylmuramoylalanine--D-glutamate ligase: BEN51_00920.
* UDP-N-acetylmuramoyl-L-alanyl-gamma-D-glutamyl-L-lysine + D-Alanyl-D-alanine => UDPMurNAc(oyl-L-Ala-D-gamma-Glu-L-Lys-D-Ala-D-Ala). ATP + UDP-N-acetylmuramoyl-L-alanyl-gamma-D-glutamyl-L-lysine + D-Alanyl-D-alanine <=> ADP + Orthophosphate + UDPMurNAc(oyl-L-Ala-D-gamma-Glu-L-Lys-D-Ala-D-Ala) (R04573, EC 6.3.2.10). Catalysed by UDP-N-acetylmuramoyl-tripeptide--D-alanyl-D-alanine ligase: BEN51_03910.
* UDPMurNAc(oyl-L-Ala-D-gamma-Glu-L-Lys-D-Ala-D-Ala) + di-trans,poly-cis-Undecaprenyl phosphate => MurAc(oyl-L-Ala-D-gamma-Glu-L-Lys-D-Ala-D-Ala)-diphospho-undecaprenol. UDPMurNAc(oyl-L-Ala-D-gamma-Glu-L-Lys-D-Ala-D-Ala) + di-trans,poly-cis-Undecaprenyl phosphate <=> UMP + MurAc(oyl-L-Ala-D-gamma-Glu-L-Lys-D-Ala-D-Ala)-diphospho-undecaprenol (R05629, EC 2.7.8.13). Catalysed by phospho-N-acetylmuramoyl-pentapeptide-transferase: BEN51_03915.
* MurAc(oyl-L-Ala-D-gamma-Glu-L-Lys-D-Ala-D-Ala)-diphospho-undecaprenol => Undecaprenyl-diphospho-N-acetylmuramoyl-(N-acetylglucosamine)-L-alanyl-gamma-D-glutamyl-L-lysyl-D-alanyl-D-alanine. MurAc(oyl-L-Ala-D-gamma-Glu-L-Lys-D-Ala-D-Ala)-diphospho-undecaprenol + UDP-N-acetyl-alpha-D-glucosamine <=> Undecaprenyl-diphospho-N-acetylmuramoyl-(N-acetylglucosamine)-L-alanyl-gamma-D-glutamyl-L-lysyl-D-alanyl-D-alanine + UDP (R05662, EC 2.4.1.227). Catalysed by UDP-N-acetylglucosamine--N-acetylmuramyl-(pentapeptide) pyrophosphoryl-undecaprenol N-acetylglucosamine transferase: BEN51_06525.
* Undecaprenyl-diphospho-N-acetylmuramoyl-(N-acetylglucosamine)-L-alanyl-gamma-D-glutamyl-L-lysyl-D-alanyl-D-alanine => Undecaprenyl-diphospho-N-acetylmuramoyl-(N-acetylglucosamine)-L-alanyl-D-isoglutaminyl-L-lysyl-D-alanyl-D-alanine. ATP + Undecaprenyl-diphospho-N-acetylmuramoyl-(N-acetylglucosamine)-L-alanyl-gamma-D-glutamyl-L-lysyl-D-alanyl-D-alanine + Ammonia <=> ADP + Orthophosphate + Undecaprenyl-diphospho-N-acetylmuramoyl-(N-acetylglucosamine)-L-alanyl-D-isoglutaminyl-L-lysyl-D-alanyl-D-alanine (R05030, EC 6.3.5.13). Catalysed by lipid II isoglutaminyl synthase (glutamine-hydrolysing): BEN51_03140; lipid II isoglutaminyl synthase (glutamine-hydrolysing): BEN51_03145.
* UDP-N-acetylmuramoyl-L-alanyl-D-glutamate => UDP-N-acetylmuramoyl-L-alanyl-gamma-D-glutamyl-meso-2,6-diaminopimelate. ATP + UDP-N-acetylmuramoyl-L-alanyl-D-glutamate + meso-2,6-Diaminoheptanedioate <=> ADP + Orthophosphate + UDP-N-acetylmuramoyl-L-alanyl-gamma-D-glutamyl-meso-2,6-diaminopimelate (R02788, EC 6.3.2.13). Catalysed by UDP-N-acetylmuramoyl-L-alanyl-D-glutamate--2,6-diaminopimelate ligase: BEN51_03905.
* UDP-N-acetylmuramoyl-L-alanyl-gamma-D-glutamyl-meso-2,6-diaminopimelate + D-Alanyl-D-alanine => UDP-N-acetylmuramoyl-L-alanyl-D-glutamyl-6-carboxy-L-lysyl-D-alanyl-D-alanine. ATP + UDP-N-acetylmuramoyl-L-alanyl-gamma-D-glutamyl-meso-2,6-diaminopimelate + D-Alanyl-D-alanine <=> ADP + Orthophosphate + UDP-N-acetylmuramoyl-L-alanyl-D-glutamyl-6-carboxy-L-lysyl-D-alanyl-D-alanine (R04617, EC 6.3.2.10). Catalysed by UDP-N-acetylmuramoyl-tripeptide--D-alanyl-D-alanine ligase: BEN51_03910.
* UDP-N-acetylmuramoyl-L-alanyl-D-glutamyl-6-carboxy-L-lysyl-D-alanyl-D-alanine + di-trans,poly-cis-Undecaprenyl phosphate => Undecaprenyl-diphospho-N-acetylmuramoyl-L-alanyl-D-glutamyl-meso-2,6-diaminopimeloyl-D-alanyl-D-alanine. UDP-N-acetylmuramoyl-L-alanyl-D-glutamyl-6-carboxy-L-lysyl-D-alanyl-D-alanine + di-trans,poly-cis-Undecaprenyl phosphate <=> UMP + Undecaprenyl-diphospho-N-acetylmuramoyl-L-alanyl-D-glutamyl-meso-2,6-diaminopimeloyl-D-alanyl-D-alanine (R05630, EC 2.7.8.13). Catalysed by phospho-N-acetylmuramoyl-pentapeptide-transferase: BEN51_03915.
* Undecaprenyl-diphospho-N-acetylmuramoyl-L-alanyl-D-glutamyl-meso-2,6-diaminopimeloyl-D-alanyl-D-alanine => Undecaprenyl-diphospho-N-acetylmuramoyl-(N-acetylglucosamine)-L-alanyl-D-glutamyl-meso-2,6-diaminopimeloyl-D-alanyl-D-alanine. Undecaprenyl-diphospho-N-acetylmuramoyl-L-alanyl-D-glutamyl-meso-2,6-diaminopimeloyl-D-alanyl-D-alanine + UDP-N-acetyl-alpha-D-glucosamine <=> Undecaprenyl-diphospho-N-acetylmuramoyl-(N-acetylglucosamine)-L-alanyl-D-glutamyl-meso-2,6-diaminopimeloyl-D-alanyl-D-alanine + UDP (R05032, EC 2.4.1.227). Catalysed by UDP-N-acetylglucosamine--N-acetylmuramyl-(pentapeptide) pyrophosphoryl-undecaprenol N-acetylglucosamine transferase: BEN51_06525.
* UDP-N-acetyl-3-(1-carboxyvinyl)-D-glucosamine => UDP-N-acetylmuramate. UDP-N-acetylmuramate + NADP+ <=> UDP-N-acetyl-3-(1-carboxyvinyl)-D-glucosamine + NADPH + H+ (R03192, EC 1.3.1.98). Catalysed by UDP-N-acetylmuramate dehydrogenase: BEN51_02715, BEN51_12530.
* D-Alanine <=> D-Alanyl-D-alanine. ATP + 2 D-Alanine <=> ADP + Orthophosphate + D-Alanyl-D-alanine (R01150, EC 6.3.2.4). Catalysed by D-alanine-D-alanine ligase: BEN51_07940.
* trans,trans-Farnesyl diphosphate => di-trans,poly-cis-Undecaprenyl diphosphate. trans,trans-Farnesyl diphosphate + 8 Isopentenyl diphosphate <=> di-trans,poly-cis-Undecaprenyl diphosphate + 8 Diphosphate (R06447, EC 2.5.1.31). Catalysed by undecaprenyl diphosphate synthase: BEN51_05410.
* di-trans,poly-cis-Undecaprenyl diphosphate => di-trans,poly-cis-Undecaprenyl phosphate. di-trans,poly-cis-Undecaprenyl diphosphate + H2O <=> di-trans,poly-cis-Undecaprenyl phosphate + Orthophosphate (R05627, EC 3.6.1.27). Catalysed by undecaprenyl-diphosphatase: BEN51_12040.

## Other genes on the map
* BEN51_03225: peptidase [K05366; EC 2.4.99.28, 3.4.16.4]
* BEN51_03350: stage V sporulation protein E [K03588; EC 2.4.99.28]
* BEN51_03920: stage V sporulation protein E [K03588; EC 2.4.99.28]
* BEN51_12550: cell division protein FtsW [K03588; EC 2.4.99.28]
* BEN51_11040: rod shape-determining protein RodA [K05837; EC 2.4.99.28]
* BEN51_11060: penicillin-binding protein [K05515; EC 3.4.16.4]
* BEN51_03345: stage V sporulation protein D [K08384]
* BEN51_03900: stage V sporulation protein D [K08384]
* BEN51_12545: penicillin-binding protein [K05364]
* BEN51_04175: D-alanyl-D-alanine carboxypeptidase [K07258; EC 3.4.16.4]
* BEN51_10975: D-alanyl-D-alanine carboxypeptidase [K07258; EC 3.4.16.4]
* BEN51_03830: D-alanyl-D-alanine carboxypeptidase [K07260; EC 3.4.17.14]
* BEN51_05150: hypothetical protein [K07260; EC 3.4.17.14]
* BEN51_10410: D-alanyl-D-alanine carboxypeptidase [K07260; EC 3.4.17.14]

## Compounds on the reference map, across all species
UDP-N-acetyl-alpha-D-glucosamine; D-Alanine; trans,trans-Farnesyl diphosphate; UDP-N-acetylmuramoyl-L-alanyl-D-glutamate; D-Alanyl-D-alanine; UDP-N-acetylmuramate; UDP-N-acetylmuramoyl-L-alanine; di-trans,poly-cis-Undecaprenyl diphosphate; UDP-N-acetyl-3-(1-carboxyvinyl)-D-glucosamine; UDPMurNAc(oyl-L-Ala-D-gamma-Glu-L-Lys-D-Ala-D-Ala); MurAc(oyl-L-Ala-D-gamma-Glu-L-Lys-D-Ala-D-Ala)-diphospho-undecaprenol; UDP-N-acetylmuramoyl-L-alanyl-gamma-D-glutamyl-meso-2,6-diaminopimelate; UDP-N-acetylmuramoyl-L-alanyl-D-glutamyl-6-carboxy-L-lysyl-D-alanyl-D-alanine; UDP-N-acetylmuramoyl-L-alanyl-gamma-D-glutamyl-L-lysine; Undecaprenyl-diphospho-N-acetylmuramoyl-(N-acetylglucosamine)-L-alanyl-gamma-D-glutamyl-L-lysyl-D-alanyl-D-alanine; Undecaprenyl-diphospho-N-acetylmuramoyl-(N-acetylglucosamine)-L-alanyl-D-isoglutaminyl-L-lysyl-D-alanyl-D-alanine; Undecaprenyl-diphospho-N-acetylmuramoyl-(N-acetylglucosamine)-L-alanyl-D-isoglutaminyl-L-lysyl-(glycyl)5-D-alanyl-D-alanine; Crosslinked peptidoglycan; Undecaprenyl-diphospho-N-acetylmuramoyl-L-alanyl-D-glutamyl-meso-2,6-diaminopimeloyl-D-alanyl-D-alanine; Undecaprenyl-diphospho-N-acetylmuramoyl-(N-acetylglucosamine)-L-alanyl-D-glutamyl-meso-2,6-diaminopimeloyl-D-alanyl-D-alanine; Undecaprenyl-diphospho-N-acetylmuramoyl-(N-acetylglucosamine)-L-alanyl-D-isoglutaminyl-L-lysyl-(glycyl)-D-alanyl-D-alanine; Undecaprenyl-diphospho-N-acetylmuramoyl-(N-acetylglucosamine)-L-alanyl-D-isoglutaminyl-L-lysyl-(glycyl)3-D-alanyl-D-alanine; Undecaprenyl-diphospho-N-acetylmuramoyl-(N-acetylglucosamine)-L-alanyl-gamma-D-glutamyl-L-lysyl-(L-alanyl-L-alanyl)-D-alanyl-D-alanine; Undecaprenyl-diphospho-N-acetylmuramoyl-(N-acetylglucosamine)-L-alanyl-gamma-D-glutamyl-L-lysyl-(L-alanyl)-D-alanyl-D-alanine; di-trans,poly-cis-Undecaprenyl phosphate; di-trans,poly-cis-Undecaprenol; UDP-N-acetyl-alpha-D-muramoyl-L-alanyl-L-glutamate

## Related pathways
* D-Amino acid metabolism; Amino sugar and nucleotide sugar metabolism; Terpenoid backbone biosynthesis
